Chorismate biosynthesis in Pilibacter termitis

Class: Metabolic intermediate biosynthesis. Proteins placed by automatic annotation (unreviewed entries).

Sub-pathway: chorismate from D-erythrose 4-phosphate and phosphoenolpyruvate
Step 2 of 7: 3-dehydroquinate synthase (EC 4.2.3.4). Genes: aroB (SAMN02745116_01179, A0A1T4MR37)
  7-phospho-2-dehydro-3-deoxy-D-arabino-heptonate = 3-dehydroquinate + phosphate [RHEA:21968]
Step 3 of 7: 3-dehydroquinate dehydratase (EC 4.2.1.10). Genes: aroD (SAMN02745116_01193, A0A1T4MS12)
  3-dehydroquinate = 3-dehydroshikimate + H2O [RHEA:21096]
Step 4 of 7: shikimate dehydrogenase (NADP(+)) (EC 1.1.1.25). Genes: aroE (SAMN02745116_01532, A0A1T4NTF9)
  shikimate + NADP(+) = 3-dehydroshikimate + NADPH + H(+) [RHEA:17737]
Step 5 of 7: shikimate kinase (EC 2.7.1.71). Genes: aroK (SAMN02745116_01183, A0A1T4MRC3)
  shikimate + ATP = 3-phosphoshikimate + ADP + H(+) [RHEA:13121]
Step 6 of 7: 3-phosphoshikimate 1-carboxyvinyltransferase (EC 2.5.1.19). Genes: aroA (SAMN02745116_01182, A0A1T4MQR8)
  3-phosphoshikimate + phosphoenolpyruvate = 5-O-(1-carboxyvinyl)-3-phosphoshikimate + phosphate [RHEA:21256]
Step 7 of 7: chorismate synthase (EC 4.2.3.5). Genes: aroC (SAMN02745116_01180, A0A1T4MR55)
  5-O-(1-carboxyvinyl)-3-phosphoshikimate = chorismate + phosphate [RHEA:21020]
